Clusters of the STRING functional association network
Organism: Pseudomonas fragi
Each line gives the genes, then the name.

flhA, flhB-2, ARQ75377.1, fliQ, fliP-2, fliO, fliN, ARQ75382.1, ARQ75383.1, ARQ75384.1, ARQ75389.1, fliI-2, ARQ75391.1, ARQ76998.1, ARQ75392.1, fliE -> Flagellar assembly, and Cytoskeletal motor activity
ARQ75389.1, fliI-2, ARQ75391.1, ARQ75392.1, fliE -> Cytoskeletal motor activity
flhB-2, ARQ75377.1, fliQ, fliP-2, fliN, ARQ75382.1, ARQ76998.1 -> Flagellar assembly
flgL-2, ARQ75403.1, ARQ75404.1, flgI-2, flgH-2, flgG-2, flgF, ARQ75741.1, ARQ75742.1, flgC, flgB -> Flagella basal body rod protein, and Bacterial-type flagellum basal body, distal rod
ARQ75403.1, ARQ75404.1, flgI-2, flgH-2, flgG-2 -> Bacterial-type flagellum basal body, distal rod, and Amidase activity
ARQ74634.1, ARQ76957.1, fliG, fliH, fliI, ARQ74641.1, fliS, ARQ74644.1, flgA, flgB-2, ARQ74656.1, flgD, flgE, ARQ74659.1, flgG, flgH, flgI, flgK, flgL, ARQ76162.1 -> Bacterial flagellum, and Cytoskeletal motor activity
flgB-2, ARQ74656.1, flgD, flgE, ARQ74659.1, flgG, flgH, flgI -> Bacterial-type flagellum basal body, rod, and Flagellar basal body protein FlaE
ARQ76957.1, fliG, fliH, fliI, ARQ76162.1 -> Cytoskeletal motor activity
ARQ74627.1, flhB, fliR, fliP, ARQ74632.1 -> Bacterial flagellum protein export, and FHIPEP family
ARQ75396.1, ARQ75397.1, ARQ75398.1, ARQ75399.1, ARQ75400.1 -> Flagellin hook IN motif, and Flagellar protein FliS
coaD, rsmD, ARQ76913.1, der, cmk, ARQ75415.1 -> Mixed, incl. rRNA pseudouridine synthase activity, and Coenzyme A biosynthesis
ARQ73015.1, ARQ73496.1, ARQ73498.1, ARQ73955.1, ARQ74022.1, ARQ74225.1, ARQ74849.1, ARQ74926.1, ARQ74927.1, ARQ75356.1, cheB, ARQ75362.1, ARQ75363.1, ARQ76996.1, ARQ75494.1, ARQ75745.1, ARQ75746.1, ARQ75959.1, cheB-2, ARQ75961.1, ARQ75962.1, ARQ75963.1, ARQ75964.1, ARQ75965.1, ARQ76181.1, ARQ76327.1, ARQ76482.1 -> Taxis
ARQ73015.1, ARQ73496.1, ARQ73498.1, ARQ73955.1, ARQ74022.1, ARQ74225.1, ARQ74849.1, ARQ74926.1, ARQ74927.1, ARQ75356.1, cheB, ARQ75362.1, ARQ75363.1, ARQ76996.1, ARQ75745.1, ARQ75746.1, ARQ75961.1, ARQ76181.1, ARQ76327.1 -> Taxis
ARQ73015.1, ARQ73496.1, ARQ73498.1, ARQ73955.1, ARQ74225.1, ARQ75356.1, cheB, ARQ75362.1, ARQ75363.1, ARQ76996.1, ARQ75745.1, ARQ75746.1, ARQ75961.1, ARQ76181.1 -> Two component signalling adaptor domain, and Methyl-accepting chemotaxis-like domains (chemotaxis sensory transducer).
ARQ73015.1, ARQ73498.1, ARQ73955.1, ARQ74225.1, ARQ75961.1, ARQ76181.1 -> Two component signalling adaptor domain, and Positive chemotaxis
ARQ75356.1, cheB, ARQ75362.1, ARQ75363.1, ARQ76996.1 -> Bacterial chemotaxis, and Signal transducing histidine kinase, homodimeric domain
cheB-2, ARQ75962.1, ARQ75963.1, ARQ75964.1, ARQ75965.1 -> Mixed, incl. Demethylation, and Methyltransferase, chemotaxis proteins
ARQ73096.1, ARQ76917.1, ARQ73780.1, ARQ73821.1, ARQ73937.1, ARQ73941.1, ARQ74157.1, ARQ74462.1, ARQ74504.1, ARQ74721.1, ARQ74925.1, ARQ76977.1, ARQ75489.1, ARQ75511.1, ARQ75754.1, ARQ75810.1, ARQ75973.1, ARQ75974.1, ARQ76064.1, ARQ76374.1, ARQ76397.1, ARQ76408.1, ARQ76546.1, ARQ76784.1, ARQ76785.1, ARQ76842.1 -> PAS domain, and Protein histidine kinase activity
ARQ73096.1, ARQ76917.1, ARQ73780.1, ARQ73821.1, ARQ73937.1, ARQ73941.1, ARQ74157.1, ARQ74462.1, ARQ74504.1, ARQ74721.1, ARQ74925.1, ARQ76977.1, ARQ75489.1, ARQ75511.1, ARQ75754.1, ARQ75810.1, ARQ75973.1, ARQ75974.1, ARQ76374.1, ARQ76408.1, ARQ76546.1 -> PAS domain, and Protein histidine kinase activity
ARQ73096.1, ARQ76917.1, ARQ73780.1, ARQ73821.1, ARQ73937.1, ARQ73941.1, ARQ74157.1, ARQ74721.1, ARQ74925.1, ARQ76977.1, ARQ75489.1, ARQ75511.1, ARQ75974.1, ARQ76374.1, ARQ76408.1, ARQ76546.1 -> Mixed, incl. Protein autophosphorylation, and Motif C-terminal to PAS motifs (likely to contribute to PAS structural domain)
ARQ73780.1, ARQ73821.1, ARQ73941.1, ARQ74721.1, ARQ74925.1, ARQ76977.1, ARQ75489.1, ARQ75511.1, ARQ75974.1, ARQ76408.1 -> Protein autophosphorylation, and Histidine Phosphotransfer domain
ARQ73821.1, ARQ73941.1, ARQ74721.1, ARQ76977.1, ARQ75974.1 -> Protein autophosphorylation, and Histidine Phosphotransfer domain
ARQ76899.1, ARQ73012.1, ARQ73013.1, ARQ73014.1, ARQ73016.1 -> Two component signalling adaptor domain, and Biofilm formation - Pseudomonas aeruginosa
B6D87_07080, ARQ74121.1, ARQ75355.1, ARQ75357.1, ARQ75358.1 -> Mixed, incl. Bacterial type II/III secretion system short domain, and Cellulose biosynthesis protein BcsQ
ARQ72868.1, ARQ76922.1, ARQ73598.1, ARQ73743.1, ARQ73940.1, ARQ73992.1, ARQ74357.1, ARQ74380.1, ARQ74381.1, ARQ74421.1, ARQ74422.1, ARQ74756.1, ARQ75273.1, ARQ75800.1, ARQ76178.1, ARQ76341.1 -> Diguanylate cyclase, and Cyclic-guanylate-specific phosphodiesterase activity
ARQ76922.1, ARQ73598.1, ARQ73743.1, ARQ73992.1, ARQ74357.1, ARQ74756.1, ARQ75273.1, ARQ75800.1, ARQ76178.1, ARQ76341.1 -> Diguanylate cyclase activity, and Cyclic-guanylate-specific phosphodiesterase activity
ARQ76922.1, ARQ73992.1, ARQ74756.1, ARQ76178.1, ARQ76341.1 -> Diguanylate cyclase activity, and CSS motif domain associated with EAL
ARQ73251.1, ARQ76911.1, nadD, rsfS, rlmH -> Mixed, incl. Cytidylyltransferase-like, and Nucleotidyltransferase superfamily
ARQ72872.1, ARQ72873.1, ARQ73499.1, ARQ73620.1, ARQ73621.1, ARQ73622.1, ARQ76956.1, ARQ74730.1, ARQ75409.1, ARQ75502.1, ARQ76097.1, ARQ76211.1, glnE, ARQ76665.1, ntrC, ARQ76720.1, ARQ76721.1, ARQ76722.1 -> Mixed, incl. Bacterial regulatory protein, Fis family, and Cache domain
ARQ72872.1, ARQ72873.1, ARQ73499.1, ARQ76956.1, ARQ74730.1, ARQ75409.1, ARQ75502.1, ARQ76097.1, ARQ76211.1, glnE, ARQ76665.1, ntrC -> Mixed, incl. Bacterial regulatory protein, Fis family, and Regulation of nitrogen utilization
ARQ73499.1, ARQ76956.1, ARQ74730.1, ARQ75409.1, ARQ76097.1 -> Bacterial regulatory protein, Fis family, and DNA-directed RNA polymerase
ARQ72872.1, ARQ72873.1, glnE, ARQ76665.1, ntrC -> Regulation of nitrogen utilization, and Regulation of glutamine family amino acid metabolic process
ARQ73620.1, ARQ73621.1, ARQ73622.1, ARQ76720.1, ARQ76721.1, ARQ76722.1 -> Cache domain, and Bacterial regulatory protein, Fis family
ARQ72735.1, phoB, ARQ72786.1, ARQ72787.1, ARQ73052.1, ARQ73295.1, ARQ73296.1, ARQ73491.1, ARQ73492.1, ARQ73493.1, ARQ73494.1, ARQ73495.1, ARQ73643.1, ARQ73764.1, ARQ76931.1, ARQ73765.1, ARQ73766.1, ARQ73767.1, ARQ73781.1, ARQ73782.1, ARQ73981.1, ARQ73982.1, ARQ73983.1, ARQ74239.1, ARQ74240.1, ARQ74303.1, ARQ74304.1, ARQ74529.1, ARQ74530.1, B6D87_10390, ARQ74761.1, ARQ74762.1, ARQ74873.1, ARQ76975.1, ARQ74874.1, ARQ74903.1, ARQ74904.1, ARQ74928.1, ARQ76994.1, ARQ75275.1, ARQ75495.1, ARQ75496.1, ARQ75497.1, ARQ75619.1, ARQ75620.1, ARQ75804.1, ARQ75832.1, ARQ75833.1, ARQ75869.1, ARQ75870.1, ARQ76377.1, ARQ76440.1, ARQ76649.1, ARQ76650.1, ARQ76702.1, ARQ76703.1, ARQ76814.1 -> Two-component regulatory system, and Peptidyl-histidine modification
ARQ72786.1, ARQ72787.1, ARQ73052.1, ARQ73295.1, ARQ73296.1, ARQ73643.1, ARQ73764.1, ARQ76931.1, ARQ73765.1, ARQ73766.1, ARQ73767.1, ARQ73781.1, ARQ73782.1, ARQ73981.1, ARQ73982.1, ARQ73983.1, ARQ74239.1, ARQ74240.1, ARQ74303.1, ARQ74304.1, ARQ74529.1, ARQ74530.1, B6D87_10390, ARQ74761.1, ARQ74762.1, ARQ74873.1, ARQ76975.1, ARQ74874.1, ARQ74903.1, ARQ74904.1, ARQ74928.1, ARQ76994.1, ARQ75275.1, ARQ75495.1, ARQ75496.1, ARQ75497.1, ARQ75619.1, ARQ75620.1, ARQ75804.1, ARQ75832.1, ARQ75833.1, ARQ75869.1, ARQ75870.1, ARQ76377.1, ARQ76440.1, ARQ76649.1, ARQ76650.1, ARQ76702.1, ARQ76703.1, ARQ76814.1 -> Two-component regulatory system, and Peptidyl-histidine modification
ARQ72786.1, ARQ72787.1, ARQ73052.1, ARQ73295.1, ARQ73296.1, ARQ73643.1, ARQ73781.1, ARQ73782.1, ARQ73981.1, ARQ73982.1, ARQ73983.1, ARQ74239.1, ARQ74240.1, ARQ74303.1, ARQ74304.1, ARQ74529.1, ARQ74530.1, B6D87_10390, ARQ74761.1, ARQ74762.1, ARQ74873.1, ARQ76975.1, ARQ74874.1, ARQ74903.1, ARQ74904.1, ARQ74928.1, ARQ76994.1, ARQ75275.1, ARQ75495.1, ARQ75496.1, ARQ75497.1, ARQ75619.1, ARQ75620.1, ARQ75804.1, ARQ75832.1, ARQ75833.1, ARQ75869.1, ARQ75870.1, ARQ76377.1, ARQ76440.1, ARQ76649.1, ARQ76650.1, ARQ76702.1, ARQ76703.1, ARQ76814.1 -> Two-component regulatory system, and Peptidyl-histidine modification
ARQ73295.1, ARQ73296.1, ARQ73643.1, ARQ73781.1, ARQ73782.1, ARQ73981.1, ARQ73982.1, ARQ73983.1, ARQ74239.1, ARQ74240.1, ARQ74303.1, ARQ74304.1, ARQ74529.1, ARQ74530.1, B6D87_10390, ARQ74761.1, ARQ74762.1, ARQ74873.1, ARQ76975.1, ARQ74874.1, ARQ74903.1, ARQ74904.1, ARQ76994.1, ARQ75275.1, ARQ75619.1, ARQ75620.1, ARQ75804.1, ARQ75832.1, ARQ75833.1, ARQ75869.1, ARQ75870.1, ARQ76377.1, ARQ76440.1, ARQ76649.1, ARQ76650.1, ARQ76702.1, ARQ76703.1, ARQ76814.1 -> Two-component regulatory system, and Peptidyl-histidine modification
ARQ73295.1, ARQ73296.1, ARQ73643.1, ARQ73781.1, ARQ73782.1, ARQ74239.1, ARQ74240.1, ARQ74303.1, ARQ74304.1, ARQ74529.1, ARQ74530.1, B6D87_10390, ARQ74761.1, ARQ74762.1, ARQ74873.1, ARQ76975.1, ARQ74874.1, ARQ74903.1, ARQ74904.1, ARQ76994.1, ARQ75275.1, ARQ75832.1, ARQ75833.1, ARQ75869.1, ARQ75870.1, ARQ76377.1, ARQ76440.1, ARQ76649.1, ARQ76650.1, ARQ76702.1, ARQ76703.1 -> Two-component regulatory system, and Two-component sensor kinase N-terminal
ARQ73295.1, ARQ73296.1, ARQ73643.1, ARQ73781.1, ARQ73782.1, ARQ74239.1, ARQ74240.1, ARQ74303.1, ARQ74304.1, ARQ74529.1, ARQ74530.1, B6D87_10390, ARQ74761.1, ARQ74762.1, ARQ75869.1, ARQ75870.1, ARQ76377.1, ARQ76440.1, ARQ76702.1, ARQ76703.1 -> Two-component regulatory system, and Two-component sensor kinase N-terminal
ARQ73781.1, ARQ73782.1, ARQ74239.1, ARQ74240.1, ARQ74529.1, ARQ74530.1, B6D87_10390, ARQ74761.1, ARQ74762.1, ARQ75869.1, ARQ75870.1, ARQ76377.1, ARQ76440.1 -> Two-component regulatory system, and Two-component sensor kinase N-terminal
